Lipoic acid metabolism - Spiroplasma diminutum
KEGG pathway sdi00785
Organism: Spiroplasma diminutum (Prokaryotes > Bacteria > Mycoplasmatota > Spiroplasma)
The steps and any description are KEGG's general ones. This genome's genes are matched to them by orthology.
Class: Metabolism > Metabolism of cofactors and vitamins

Pyruvate oxidation, pyruvate => acetyl-CoA (module M00307, complete in this genome)
1. Pyruvate + Thiamin diphosphate => 2-(alpha-Hydroxyethyl)thiamine diphosphate. Pyruvate + Thiamin diphosphate <=> 2-(alpha-Hydroxyethyl)thiamine diphosphate + CO2 (R00014, EC 1.2.4.1). Catalysed by pyruvate dehydrogenase E1 component subunit alpha: pdhA (SDIMI_v3c07920); pyruvate dehydrogenase E1 component subunit beta: pdhB (SDIMI_v3c07910).
2. 2-(alpha-Hydroxyethyl)thiamine diphosphate + Enzyme N6-(lipoyl)lysine <=> [Dihydrolipoyllysine-residue acetyltransferase] S-acetyldihydrolipoyllysine + Thiamin diphosphate (R03270, EC 1.2.4.1). Catalysed by pyruvate dehydrogenase E1 component subunit alpha: pdhA; pyruvate dehydrogenase E1 component subunit beta: pdhB.
3. [Dihydrolipoyllysine-residue acetyltransferase] S-acetyldihydrolipoyllysine => Acetyl-CoA + Enzyme N6-(dihydrolipoyl)lysine. Acetyl-CoA + Enzyme N6-(dihydrolipoyl)lysine <=> CoA + [Dihydrolipoyllysine-residue acetyltransferase] S-acetyldihydrolipoyllysine (R02569, EC 2.3.1.12). Catalysed by pyruvate dehydrogenase E2 component (dihydrolipoyllysine-residue acetyltransferase): pdhC (SDIMI_v3c07900).
* Alternative to steps 1-3: Pyruvate => Acetyl-CoA. Pyruvate + CoA + NAD+ <=> Acetyl-CoA + CO2 + NADH + H+ (R00209, EC 1.2.1.104). Catalysed by pyruvate dehydrogenase E1 component subunit alpha: pdhA; pyruvate dehydrogenase E1 component subunit beta: pdhB; dihydrolipoyl dehydrogenase: pdhD (SDIMI_v3c07890); pyruvate dehydrogenase E2 component (dihydrolipoyllysine-residue acetyltransferase): pdhC.
4. Enzyme N6-(dihydrolipoyl)lysine <=> Enzyme N6-(lipoyl)lysine. Enzyme N6-(dihydrolipoyl)lysine + NAD+ <=> Enzyme N6-(lipoyl)lysine + NADH + H+ (R07618, EC 1.8.1.4). Catalysed by dihydrolipoyl dehydrogenase: pdhD.

Further reactions
* Dihydrolipoylprotein <=> Lipoylprotein. Dihydrolipoylprotein + NAD+ <=> Lipoylprotein + NADH + H+ (R03815, EC 1.8.1.4). Catalysed by dihydrolipoyl dehydrogenase: pdhD.
* (R)-Lipoate => Lipoyl-AMP. ATP + (R)-Lipoate <=> Diphosphate + Lipoyl-AMP (R07770, EC 6.3.1.20). Catalysed by lipoate---protein ligase: lplA (SDIMI_v3c07930).
* Octanoic acid => [Lipoyl-carrier protein E2]-N6-octanoyl-L-lysine. ATP + Octanoic acid + Lipoyl-carrier protein E2 <=> [Lipoyl-carrier protein E2]-N6-octanoyl-L-lysine + AMP + Diphosphate (R12429, EC 6.3.1.20). Catalysed by lipoate---protein ligase: lplA.
* (R)-Lipoate => Lipoylprotein. ATP + (R)-Lipoate + Glycine cleavage system H <=> Lipoylprotein + AMP + Diphosphate (R12433, EC 6.3.1.20). Catalysed by lipoate---protein ligase: lplA.
* Dihydrolipoate => Dihydrolipoyl-AMP. ATP + Dihydrolipoate <=> Dihydrolipoyl-AMP + Diphosphate (R12434). Catalysed by lipoate---protein ligase: lplA.
* (R)-Lipoate => Enzyme N6-(lipoyl)lysine. ATP + (R)-Lipoate + Lipoyl-carrier protein E2 <=> Enzyme N6-(lipoyl)lysine + AMP + Diphosphate (R12449, EC 6.3.1.20). Catalysed by lipoate---protein ligase: lplA.

Modules complete in this genome
* Pyruvate oxidation, pyruvate => acetyl-CoA (M00307)
